Ubiquitin mediated proteolysis - Battus philenor (pipe-vine swallowtail)
KEGG pathway bphi04120
Organism: Battus philenor (pipe-vine swallowtail) (Eukaryotes > Animals > Insects > Lepidoptera)
Derived from the reference map by orthology, which does not show that the pathway is active here.
Class: Genetic Information Processing > Folding, sorting and degradation

Genes:
- 137925603: polyubiquitin-C [K08770]
- RpL40 (137932612): (RefSeq) ubiquitin-ribosomal protein eL40 fusion protein [K02927]
- RpS27A (137918475): (RefSeq) ubiquitin-ribosomal protein eS31 fusion protein [K02977]
- Uba1 (137933574): (RefSeq) ubiquitin-like modifier-activating enzyme 1 [K03178; EC 6.2.1.45]
- Aos1 (137921301): (RefSeq) SUMO-activating enzyme subunit 1 [K10684; EC 6.2.1.45]
- Uba2 (137919244): (RefSeq) SUMO-activating enzyme subunit 2 [K10685; EC 6.2.1.45]
- Uba3 (137931472): (RefSeq) NEDD8-activating enzyme E1 catalytic subunit [K10686; EC 6.2.1.64]
- Ubc6 (137920271): (RefSeq) ubiquitin-conjugating enzyme E2-17 kDa [K10573; EC 2.3.2.23]
- vih (137925503): (RefSeq) ubiquitin-conjugating enzyme E2 [K06688; EC 2.3.2.23]
